AGORA2 Lachnospira multipara ATCC 19207: Methionine and cysteine metabolism
Organism: Lachnospira multipara ATCC 19207
22 reactions and 21 genes.
Reactions are grouped by the subsystem they have in other AGORA2 strains.

- 5 Methyltetrahydropteroyltri L glutamate + S-Adenosyl-L-homocysteine + H+ <=> S-Adenosyl-L-methionine + Tetrahydropteroyltri L glutamate in the cytoplasm. Methyltransferase (EC 2.1.1.-), encoded by g.209041.CDS.608.
- S-Adenosyl-L-homocysteine + H2O <=> Adenosine + L-homocysteine in the cytoplasm. Adenosylhomocysteinase (EC 3.3.1.1), encoded by g.209041.CDS.408.
- O-Acetyl-L-homoserine + Reduced thioredoxin + thiosulfate(2-) <=> Acetate + H+ + L-homocysteine + Sulfite + Oxidized thioredoxin in the cytoplasm. O-Acetyl-L-homoserine acetate-lyase (EC 2.5.1.49), encoded by g.209041.CDS.1723 or g.209041.CDS.1133.
- O-Acetyl-L-serine + Reduced thioredoxin + thiosulfate(2-) <=> Acetate + L-cysteine + H+ + Sulfite + Oxidized thioredoxin in the cytoplasm. cysteine synthase (Thiosulfate) (EC 2.5.1.47), encoded by g.209041.CDS.1466 or g.209041.CDS.1307.
- O-Acetyl-L-homoserine + L-cysteine => Acetate + L-cystathionine + H+ in the cytoplasm. O-Acetyl-L-homoserine succinate-lyase (adding cysteine) (EC 2.5.1.48), encoded by g.209041.CDS.1634.
- L-cysteine + O-Succinyl-L-homoserine <=> L-cystathionine + H+ + Succinate in the cytoplasm. O-succinylhomoserine lyase reversible (EC 4.2.99.9), encoded by g.209041.CDS.1634.
- L-Methionine Sulfoxide + Reduced thioredoxin <=> H2O + L-methionine + Oxidized thioredoxin in the cytoplasm. L-methionine-S-oxide reductase, reversible (EC 1.8.4.13, 1.8.4.14), encoded by g.209041.CDS.1732.
- ATP + H2O + L-methionine => S-Adenosyl-L-methionine + phosphate + Diphosphate in the cytoplasm. Methionine Adenosyltransferase (EC 2.5.1.6), encoded by g.209041.CDS.1370.
- 5-Methyltetrahydrofolate + L-homocysteine => H+ + L-methionine + 5,6,7,8-Tetrahydrofolate in the cytoplasm. Methionine Synthase (EC 2.1.1.13), encoded by g.209041.CDS.1328 or g.209041.CDS.1032.
- 5 Methyltetrahydropteroyltri L glutamate + L-homocysteine => L-methionine + Tetrahydropteroyltri L glutamate in the cytoplasm. 5 methyltetrahydropteroyltriglutamate homocysteine S methyltransferase (EC 2.1.1.14), encoded by g.209041.CDS.608.
- S-Adenosyl-L-homocysteine + H2O <=> Adenine + S-Ribosyl-L-homocysteine in the cytoplasm. S-adenosylhomocysteine nucleosidase reversible (EC 3.2.2.9), encoded by (g.209041.CDS.733 or g.209041.CDS.1385) and (g.209041.CDS.1385 or g.209041.CDS.733).
- S-Ribosyl-L-homocysteine => 4,5-dihydroxy-2,3-pentanedione + L-homocysteine in the cytoplasm. S-ribosylhomocysteine cleavage enzyme (EC 4.4.1.21), encoded by g.209041.CDS.2324.
- Acetyl-CoA + L-homoserine <=> O-Acetyl-L-homoserine + CoA in the cytoplasm. homoserine O-trans-acetylase (EC 2.3.1.31), encoded by g.209041.CDS.1846.
- O-Acetyl-L-homoserine + Hydrogen sulfide => Acetate + H+ + L-homocysteine in the cytoplasm. O-acetylhomoserine (thiol)-lyase (EC 2.5.1.49), encoded by g.209041.CDS.1133 or g.209041.CDS.1723.
- L-homoserine + Succinyl-CoA => CoA + O-Succinyl-L-homoserine in the cytoplasm. homoserine O-succinyltransferase (EC 2.3.1.46), encoded by g.209041.CDS.642.
- Hydrogen sulfide + O-Succinyl-L-homoserine => H+ + L-homocysteine + Succinate in the cytoplasm. O-succinylhomoserine lyase (H2S), irreversible (EC 4.2.99.9), encoded by g.209041.CDS.1133 or g.209041.CDS.1723.
- H2O + O-Succinyl-L-homoserine => 2-Oxobutanoate + H+ + Ammonium + Succinate in the cytoplasm. O-succinylhomoserine lyase (elimination), encoded by g.209041.CDS.1634.
- 3-Mercaptolactate + NAD+ <=> H+ + 3-mercaptopyruvate + NADH in the cytoplasm. 3-Mercaptolactate:NAD+ Oxidoreductase (EC 1.1.1.27), encoded by g.209041.CDS.1062.
- hydrogen cyanide + 3-mercaptopyruvate => H+ + Pyruvate + thiocyanate in the cytoplasm. 3-Mercaptopyruvate Sulfurtransferase (EC 2.8.1.2), encoded by g.209041.CDS.1571.
- Acetyl-CoA + L-serine => O-Acetyl-L-serine + CoA in the cytoplasm. Serine acetyltransferase (EC 2.3.1.30), encoded by g.209041.CDS.2379.
- O-Acetyl-L-serine + Hydrogen sulfide => Acetate + L-cysteine + H+ in the cytoplasm. cysteine synthase (EC 2.5.1.47), encoded by g.209041.CDS.1307 or g.209041.CDS.1466.
- L-serine => Ammonium + Pyruvate in the cytoplasm. L-Serine Ammonia-Lyase Ec:4.3.1.17, encoded by g.209041.CDS.901 and g.209041.CDS.86.